Organism: Salegentibacter holothuriorum. Proteins placed by automatic annotation (unreviewed entries).

Sub-pathway: 2-amino-4-hydroxy-6-hydroxymethyl-7,8-dihydropteridine diphosphate from 7,8-dihydroneopterin triphosphate
Step 3 of 4: dihydroneopterin aldolase (EC 4.1.2.25). Genes: SAMN05660776_1531 (A0A1T5BWK9)
  7,8-dihydroneopterin = 6-hydroxymethyl-7,8-dihydropterin + glycolaldehyde [RHEA:10540]

Sub-pathway: 5,6,7,8-tetrahydrofolate from 7,8-dihydrofolate
Step 1 of 1: dihydrofolate reductase (EC 1.5.1.3). Genes: SAMN05660776_2841 (A0A1T5DUU1)
  (6S)-5,6,7,8-tetrahydrofolate + NADP(+) = 7,8-dihydrofolate + NADPH + H(+) [RHEA:15009]

Not placed at a step:
Other members. Genes: SAMN05660776_0090 (A0A1T5ELZ2)

Pathway: tetrahydrofolate biosynthesis (cofactor biosynthesis) in Salegentibacter holothuriorum.
